Phenylalanine metabolism - Brachybacterium kimchii
KEGG pathway bki00360
Organism: Brachybacterium kimchii (Prokaryotes > Bacteria > Actinomycetota > Brachybacterium)
Derived from the reference map by orthology, which does not show that the pathway is active here.
Class: Metabolism > Amino acid metabolism

[Reactions]
- trans-Cinnamate => cis-3-(3-Carboxyethenyl)-3,5-cyclohexadiene-1,2-diol. trans-Cinnamate + Oxygen + NADH + H+ <=> cis-3-(3-Carboxyethenyl)-3,5-cyclohexadiene-1,2-diol + NAD+ (R06783, EC 1.14.12.19). Catalysed by 3-phenylpropionate/trans-cinnamate dioxygenase ferredoxin reductase component: M4486_02050; 3-phenylpropionate/trans-cinnamate dioxygenase ferredoxin component: M4486_06235.
- (3S)-3-Hydroxyadipyl-CoA => 3-Oxoadipyl-CoA. (3S)-3-Hydroxyadipyl-CoA + NAD+ <=> 3-Oxoadipyl-CoA + NADH + H+ (R06941, EC 1.1.1.157). Catalysed by 3-hydroxybutyryl-CoA dehydrogenase: M4486_14630.
- Phenylpropanoate => cis-3-(Carboxy-ethyl)-3,5-cyclo-hexadiene-1,2-diol. Phenylpropanoate + Oxygen + NADH + H+ <=> cis-3-(Carboxy-ethyl)-3,5-cyclo-hexadiene-1,2-diol + NAD+ (R06782, EC 1.14.12.19). Catalysed by 3-phenylpropionate/trans-cinnamate dioxygenase ferredoxin reductase component: M4486_02050; 3-phenylpropionate/trans-cinnamate dioxygenase ferredoxin component: M4486_06235.
- Phenylpyruvate <=> L-Phenylalanine. L-Phenylalanine + 2-Oxoglutarate <=> Phenylpyruvate + L-Glutamate (R00694, EC 2.6.1.1, 2.6.1.9). Catalysed by aspartate aminotransferase: M4486_19390; histidinol-phosphate aminotransferase: M4486_00985, M4486_10005.
